Taurine and hypotaurine metabolism - Humibacter ginsenosidimutans
KEGG pathway huw00430
Organism: Humibacter ginsenosidimutans (Prokaryotes > Bacteria > Actinomycetota > Humibacter)
Derived from the reference map by orthology, which does not show that the pathway is active here.
Only part of this genome's gene assignments is listed here.
Class: Metabolism > Metabolism of other amino acids

Phosphate acetyltransferase-acetate kinase pathway, acetyl-CoA => acetate (module M00579, complete in this genome)
(1) Acetyl-CoA <=> Acetyl phosphate. Acetyl-CoA + Orthophosphate <=> CoA + Acetyl phosphate (R00230, EC 2.3.1.8). Catalysed by phosphate acetyltransferase: FPZ11_17250.
(2) Acetyl phosphate <=> Acetate. ATP + Acetate <=> ADP + Acetyl phosphate (R00315, EC 2.7.2.1). Catalysed by acetate kinase: FPZ11_17255.

Further reactions
* L-Cysteate => Taurine. L-Cysteate <=> Taurine + CO2 (R01682, EC 4.1.1.15). Catalysed by glutamate decarboxylase: FPZ11_11145.
* 2-Oxoglutarate + Taurine => L-Glutamate + Sulfoacetaldehyde. Taurine + 2-Oxoglutarate <=> Sulfoacetaldehyde + L-Glutamate (R01684, EC 2.6.1.55). Catalysed by taurine---2-oxoglutarate transaminase: FPZ11_15635.
* Taurine => 5-L-Glutamyl-taurine. (5-L-Glutamyl)-peptide + Taurine <=> Peptide + 5-L-Glutamyl-taurine (R01687, EC 2.3.2.2). Catalysed by gamma-glutamyltranspeptidase / glutathione hydrolase: FPZ11_06445.
* L-Alanine <=> Pyruvate. L-Alanine + NAD+ + H2O <=> Pyruvate + Ammonia + NADH + H+ (R00396, EC 1.4.1.1). Catalysed by alanine dehydrogenase: ald (FPZ11_19080).
* 3-Sulfino-L-alanine => Hypotaurine. 3-Sulfino-L-alanine <=> Hypotaurine + CO2 (R02466, EC 4.1.1.15). Catalysed by glutamate decarboxylase: FPZ11_11145.

Modules complete in this genome
* Phosphate acetyltransferase-acetate kinase pathway, acetyl-CoA => acetate (M00579)
